# Lipid metabolism > fatty acid biosynthesis > plastidial fatty acid synthase (ptFAS) system > hydroxyacyl-ACP dehydratase (ptHD)

Organism: Avicennia marina
Source: MapMan bin assignment (PLAZA 5.0)

Genes assigned to this bin (2):
- MSTRG.5264
- MSTRG.27790

Identifier: 5.1.4.3
Parent bin: Lipid metabolism > fatty acid biosynthesis > plastidial fatty acid synthase (ptFAS) system
